Organism: Thetidibacter halocola. Proteins placed by automatic annotation (unreviewed entries).

Sub-pathway: 7,8-dihydroneopterin triphosphate from GTP
Step 1 of 1: GTP cyclohydrolase I (EC 3.5.4.16). Genes: folE2 (KB874_21010, A0A8J7WK94)
  GTP + H2O = 7,8-dihydroneopterin 3'-triphosphate + formate + H(+) [RHEA:17473]

Pathway: 7,8-dihydroneopterin triphosphate biosynthesis (cofactor biosynthesis) in Thetidibacter halocola.
